L-proline degradation into L-glutamate in Persicitalea jodogahamensis

Class: Amino-acid degradation. Proteins placed by automatic annotation (unreviewed entries).

Sub-pathway: L-glutamate from L-proline
Step 2 of 2: L-glutamate gamma-semialdehyde dehydrogenase (EC 1.2.1.88). Genes: pruA (GCM10007390_51620, A0A8J3GCL6)
  L-glutamate 5-semialdehyde + NAD(+) + H2O = L-glutamate + NADH + 2 H(+) [RHEA:30235]
